# Carbohydrate metabolism > plastidial glycolysis > enolase

Organism: Oryza sativa Kitaake
Source: MapMan bin assignment (PLAZA 5.0)

Genes assigned to this bin (1):
- OsKitaake09g079000

Identifier: 3.12.7
Parent bin: Carbohydrate metabolism > plastidial glycolysis
